Cagra.3166s0041 targets
Capsella grandiflora, PlantRegMap

Method: promoter scan with the factor's binding motif, no further support

Genes with the motif in their promoter (270):
Cagra.0007s0093 Cagra.0050s0020 Cagra.0056s0029 Cagra.0062s0019 Cagra.0077s0023 Cagra.0086s0043 Cagra.0090s0026 Cagra.0110s0011 Cagra.0133s0090 Cagra.0133s0118 Cagra.0133s0119 Cagra.0133s0127 Cagra.0147s0024 Cagra.0147s0025 Cagra.0173s0010 Cagra.0196s0004 Cagra.0239s0003 Cagra.0239s0014 Cagra.0239s0015 Cagra.0248s0093 Cagra.0248s0116 Cagra.0263s0003 Cagra.0316s0027 Cagra.0316s0061 Cagra.0338s0009
Cagra.0349s0001 Cagra.0349s0003 Cagra.0402s0052 Cagra.0402s0056 Cagra.0407s0006 Cagra.0407s0007 Cagra.0487s0015 Cagra.0487s0016 Cagra.0531s0014 Cagra.0542s0025 Cagra.0551s0045 Cagra.0568s0104 Cagra.0568s0141 Cagra.0568s0208 Cagra.0578s0035 Cagra.0596s0004 Cagra.0596s0024 Cagra.0596s0031 Cagra.0605s0040 Cagra.0605s0059 Cagra.0605s0083 Cagra.0612s0013 Cagra.0612s0109 Cagra.0622s0010 Cagra.0622s0011
Cagra.0635s0018 Cagra.0645s0027 Cagra.0684s0028 Cagra.0686s0018 Cagra.0686s0052 Cagra.0690s0048 Cagra.0691s0003 Cagra.0698s0031 Cagra.0751s0032 Cagra.0799s0017 Cagra.0799s0072 Cagra.0799s0073 Cagra.0805s0011 Cagra.0807s0008 Cagra.0917s0022 Cagra.0917s0026 Cagra.0917s0049 Cagra.0925s0020 Cagra.0925s0077 Cagra.0932s0011 Cagra.0959s0007 Cagra.0959s0008 Cagra.10445s0010 Cagra.10445s0011 Cagra.10496s0001
Cagra.1062s0009 Cagra.1078s0008 Cagra.1080s0008 Cagra.1085s0077 Cagra.1103s0006 Cagra.1111s0030 Cagra.1125s0002 Cagra.11315s0006 Cagra.11502s0002 Cagra.1150s0031 Cagra.11546s0017 Cagra.1183s0005 Cagra.1194s0010 Cagra.1194s0042 Cagra.1194s0050 Cagra.1225s0065 Cagra.1226s0042 Cagra.1226s0108 Cagra.12402s0001 Cagra.12576s0003 Cagra.1262s0018 Cagra.1262s0026 Cagra.13056s0008 Cagra.1336s0028 Cagra.1365s0003
Cagra.1365s0004 Cagra.13768s0013 Cagra.1383s0061 Cagra.1393s0001 Cagra.1393s0002 Cagra.1410s0003 Cagra.14503s0002 Cagra.1504s0038 Cagra.1508s0008 Cagra.1522s0001 Cagra.15365s0002 Cagra.1561s0029 Cagra.1582s0003 Cagra.16119s0001 Cagra.1629s0023 Cagra.1642s0007 Cagra.1648s0003 Cagra.1670s0022 Cagra.1671s0003 Cagra.1671s0004 Cagra.1671s0005 Cagra.1671s0051 Cagra.1671s0305 Cagra.1671s0325 Cagra.1671s0363
Cagra.1681s0016 Cagra.1696s0001 Cagra.1707s0002 Cagra.1725s0030 Cagra.1725s0050 Cagra.1725s0063 Cagra.17308s0004 Cagra.1744s0017 Cagra.1757s0012 Cagra.1772s0022 Cagra.17828s0001 Cagra.1822s0058 Cagra.1822s0070 Cagra.18315s0005 Cagra.1850s0018 Cagra.1890s0002 Cagra.1905s0001 Cagra.1917s0006 Cagra.1917s0015 Cagra.1954s0009 Cagra.19572s0004 Cagra.1957s0007 Cagra.1961s0006 Cagra.1961s0056 Cagra.1961s0091
Cagra.1961s0099 Cagra.1968s0103 Cagra.1984s0001 Cagra.1984s0002 Cagra.20130s0002 Cagra.20132s0008 Cagra.2098s0017 Cagra.2111s0004 Cagra.2129s0008 Cagra.2174s0001 Cagra.2178s0004 Cagra.2179s0050 Cagra.2179s0052 Cagra.2197s0027 Cagra.2236s0042 Cagra.2236s0043 Cagra.2236s0044 Cagra.2238s0084 Cagra.2238s0093 Cagra.2300s0003 Cagra.2314s0006 Cagra.2324s0002 Cagra.23298s0001 Cagra.2337s0004 Cagra.2350s0055
Cagra.2374s0043 Cagra.2374s0044 Cagra.2381s0002 Cagra.2381s0010 Cagra.23907s0017 Cagra.2407s0004 Cagra.24542s0001 Cagra.2460s0007 Cagra.2460s0024 Cagra.2471s0009 Cagra.24760s0001 Cagra.2516s0017 Cagra.2519s0048 Cagra.25207s0001 Cagra.25489s0005 Cagra.2552s0023 Cagra.2566s0011 Cagra.2622s0032 Cagra.2675s0009 Cagra.2776s0012 Cagra.2776s0016 Cagra.2793s0006 Cagra.2897s0013 Cagra.2968s0002 Cagra.2991s0029
Cagra.3025s0005 Cagra.3136s0001 Cagra.3166s0018 Cagra.3166s0027 Cagra.3166s0052 Cagra.3182s0002 Cagra.3285s0005 Cagra.3356s0021 Cagra.3392s0008 Cagra.3392s0009 Cagra.3449s0009 Cagra.3501s0092 Cagra.3517s0005 Cagra.3598s0010 Cagra.3598s0011 Cagra.3756s0010 Cagra.3821s0002 Cagra.4003s0017 Cagra.4006s0008 Cagra.4031s0039 Cagra.4138s0038 Cagra.4169s0006 Cagra.4205s0011 Cagra.4247s0007 Cagra.4327s0005
Cagra.4395s0017 Cagra.4395s0060 Cagra.4395s0135 Cagra.4396s0001 Cagra.4622s0003 Cagra.4739s0012 Cagra.4739s0013 Cagra.5058s0006 Cagra.5070s0002 Cagra.5105s0003 Cagra.5118s0042 Cagra.5163s0001 Cagra.5224s0001 Cagra.5235s0001 Cagra.5393s0002 Cagra.5414s0027 Cagra.5414s0044 Cagra.5478s0001 Cagra.5478s0002 Cagra.5478s0004 Cagra.5497s0023 Cagra.5497s0027 Cagra.5641s0054 Cagra.5928s0001 Cagra.6019s0002
Cagra.6019s0004 Cagra.6254s0042 Cagra.6307s0008 Cagra.6321s0001 Cagra.6677s0010 Cagra.6942s0027 Cagra.7055s0005 Cagra.7094s0012 Cagra.7102s0004 Cagra.7167s0003 Cagra.7484s0002 Cagra.7592s0001 Cagra.7658s0001 Cagra.8004s0002 Cagra.8164s0008 Cagra.8284s0006 Cagra.8306s0001 Cagra.8372s0011 Cagra.9388s0002 Cagra.9757s0008
